Organism: Eremothecium sinecaudum. Proteins placed by automatic annotation (unreviewed entries).

Other members. Genes: AW171_hschr2493 (A0A109UWQ3)

Pathway: L-lysine degradation via saccharopine pathway (amino-acid degradation) in Eremothecium sinecaudum.
